One subsystem of EMBL GEMs Legionella quinlivanii CDC 1442 AUS E, a genome-scale metabolic model of Legionella quinlivanii CDC 1442 AUS E: 5 reactions and 2 genes.
The model file names no subsystems; reactions are grouped by the subsystem or pathway that their identifiers have in BiGG, VMH, KEGG or MetaCyc, so a group may be only a fragment of its pathway.

1. 4 hydroxyphenylacetate 3 monooxygenase FADH2, EC 1.14.14.9
   Flavin adenine dinucleotide reduced + O2 + 4-Hydroxyphenylacetate → Flavin adenine dinucleotide oxidized + H2O + 3-4-Dihydroxyphenylacetate  (cytosol)
   Genes: WP_058508482.1

2. 3 4 dihydroxyphenylacetate 2 3 dioxygenase, EC 1.13.11.15
   O2 + 3-4-Dihydroxyphenylacetate → H+ + 2-Hydroxy-5-carboxymethylmuconate-Semialdehyde  (cytosol)

3. 4 carboxy 2 hydroxymuconate 6 semialdehyde dehydrogenase, EC 1.2.1.60
   H2O + Nicotinamide adenine dinucleotide + 2-Hydroxy-5-carboxymethylmuconate-Semialdehyde → 2 H+ + Nicotinamide adenine dinucleotide - reduced + 5-Carboxymethyl-2-hydroxymuconate  (cytosol)

4. 5 carboxymethyl 2 hydroxymuconate delta isomerase, EC 5.3.3.10
   5-Carboxymethyl-2-hydroxymuconate → 5-Carboxy-2-oxohept-3-enedioate  (cytosol)

5. 5 carboxy 2 oxohept 3 enedioate decarboxylation
   H+ + 5-Carboxy-2-oxohept-3-enedioate → CO2 + 2-Hydroxyhepta-2-4-dienedioate  (cytosol)
   Genes: WP_058506805.1

Subsystem: 4 hydroxyphenylacetate catabolism